Organism: Digitaria exilis
Source: MapMan bin assignment (PLAZA 5.0)

Genes assigned to this bin (2):
- Dexi2A01G0016440
- Dexi2B01G0015470

MapMan bin: Cell cycle organisation > DNA replication > telomere replication > telomere integrity maintenance complex > component CTC1
Identifier: 13.2.5.2.3
Parent bin: Cell cycle organisation > DNA replication > telomere replication > telomere integrity maintenance complex
